Organism: Terasakiispira papahanaumokuakeensis. Proteins placed by automatic annotation (unreviewed entries).

Sub-pathway: D-glyceraldehyde 3-phosphate and glycerone phosphate from D-glucose
Step 2 of 4: glucose-6-phosphate isomerase (EC 5.3.1.9). Genes: pgi (BFW38_12325, A0A1E2VB03)
  alpha-D-glucose 6-phosphate = beta-D-fructose 6-phosphate [RHEA:11816]
Step 3 of 4: diphosphate--fructose-6-phosphate 1-phosphotransferase (EC 2.7.1.90). Genes: pfp (BFW38_10850, A0A1E2VAG4)
  beta-D-fructose 6-phosphate + diphosphate = beta-D-fructose 1,6-bisphosphate + phosphate + H(+) [RHEA:13613]
Step 4 of 4: fructose-bisphosphate aldolase (EC 4.1.2.13). Genes: BFW38_17135 (A0A1E2VF04)
  beta-D-fructose 1,6-bisphosphate = D-glyceraldehyde 3-phosphate + dihydroxyacetone phosphate [RHEA:14729]

Sub-pathway: D-glyceraldehyde 3-phosphate from glycerone phosphate
Step 1 of 1: triose-phosphate isomerase (EC 5.3.1.1). Genes: tpiA (BFW38_16290, A0A1E2VCY4)
  D-glyceraldehyde 3-phosphate = dihydroxyacetone phosphate [RHEA:18585]

Sub-pathway: pyruvate from D-glyceraldehyde 3-phosphate
Step 2 of 5: phosphoglycerate kinase (EC 2.7.2.3). Genes: pgk (BFW38_17140, A0A1E2VEA7)
  (2R)-3-phosphoglycerate + ATP = (2R)-3-phospho-glyceroyl phosphate + ADP [RHEA:14801]
Step 3 of 5: phosphoglycerate mutase (2,3-diphosphoglycerate-dependent) (EC 5.4.2.11); phosphoglycerate mutase (2,3-diphosphoglycerate-independent) (EC 5.4.2.12). Genes: gpmI (BFW38_15535, A0A1E2VET9)
  (2R)-2-phosphoglycerate = (2R)-3-phosphoglycerate [RHEA:15901]
Step 4 of 5: phosphopyruvate hydratase (EC 4.2.1.11). Genes: eno (BFW38_12665, A0A1E2VBP2)
  (2R)-2-phosphoglycerate = phosphoenolpyruvate + H2O [RHEA:10164]
Step 5 of 5: pyruvate kinase (EC 2.7.1.40). Genes: BFW38_04670 (A0A1E2V8G7)
  pyruvate + ATP = phosphoenolpyruvate + ADP + H(+) [RHEA:18157]

Pathway: glycolysis (carbohydrate degradation) in Terasakiispira papahanaumokuakeensis.
